L-threonine biosynthesis in Oricola thermophila

Class: Amino-acid biosynthesis. Proteins placed by automatic annotation (unreviewed entries).

Sub-pathway: L-threonine from L-aspartate
Step 1 of 5: aspartate kinase (EC 2.7.2.4). Genes: HTY61_17995 (A0A6N1VH00)
  L-aspartate + ATP = 4-phospho-L-aspartate + ADP [RHEA:23776]
Step 2 of 5: aspartate-semialdehyde dehydrogenase (EC 1.2.1.11). Genes: asd (HTY61_16065, A0A6N1VGE3)
  L-aspartate 4-semialdehyde + phosphate + NADP(+) = 4-phospho-L-aspartate + NADPH + H(+) [RHEA:24284]
Step 4 of 5: homoserine kinase (EC 2.7.1.39). Genes: thrB (HTY61_10625, A0A6N1VCT7)
  L-homoserine + ATP = O-phospho-L-homoserine + ADP + H(+) [RHEA:13985]
Step 5 of 5: threonine synthase (EC 4.2.3.1). Genes: HTY61_10585 (A0A6N1VDB4)
  O-phospho-L-homoserine + H2O = L-threonine + phosphate [RHEA:10840]

Not placed at a step:
Other members. Genes: HTY61_04650 (A0A6N1VA29)
